Organism: Nitrosomonas halophila. Proteins placed by automatic annotation (unreviewed entries).

Member: chorismate lyase (EC 4.1.3.40). Genes: ubiC (SAMN05421881_102022, A0A1H3HL86)
  chorismate = 4-hydroxybenzoate + pyruvate [RHEA:16505]
Member: 4-hydroxybenzoate polyprenyltransferase (EC 2.5.1.39). Genes: ubiA (SAMN05421881_102023, A0A1H3HJ02)
  all-trans-octaprenyl diphosphate + 4-hydroxybenzoate = 4-hydroxy-3-(all-trans-octaprenyl)benzoate + diphosphate [RHEA:27782]
Member: 2-methoxy-6-polyprenyl-1,4-benzoquinol methylase (EC 2.1.1.201); demethylmenaquinone methyltransferase (EC 2.1.1.163). Genes: ubiE (SAMN05421881_101516, A0A1H3GFY8)
  a 2-methoxy-6-(all-trans-polyprenyl)benzene-1,4-diol + S-adenosyl-L-methionine = a 5-methoxy-2-methyl-3-(all-trans-polyprenyl)benzene-1,4-diol + S-adenosyl-L-homocysteine + H(+) [RHEA:28286]
  a 2-demethylmenaquinol + S-adenosyl-L-methionine = a menaquinol + S-adenosyl-L-homocysteine + H(+) [RHEA:42640]
Member: 4-hydroxy-3-polyprenylbenzoate decarboxylase (EC 4.1.1.98). Genes: ubiD (SAMN05421881_102024, A0A1H3HIY2)
  a 4-hydroxy-3-(all-trans-polyprenyl)benzoate + H(+) = a 2-(all-trans-polyprenyl)phenol + CO2 [RHEA:41680]
Member: 3-demethylubiquinol 3-O-methyltransferase (EC 2.1.1.64); 2-polyprenyl-6-hydroxyphenol methylase (EC 2.1.1.222). Genes: ubiG (SAMN05421881_100256, A0A1H3C3W6)
  a 3-demethylubiquinol + S-adenosyl-L-methionine = a ubiquinol + S-adenosyl-L-homocysteine + H(+) [RHEA:44380]
  a 3-(all-trans-polyprenyl)benzene-1,2-diol + S-adenosyl-L-methionine = a 2-methoxy-6-(all-trans-polyprenyl)phenol + S-adenosyl-L-homocysteine + H(+) [RHEA:31411]
Member: 3-demethoxyubiquinol 3-hydroxylase (EC 1.14.99.60). Genes: coq7 (SAMN05421881_10478, A0A1H3LBN7)
  a 5-methoxy-2-methyl-3-(all-trans-polyprenyl)benzene-1,4-diol + AH2 + O2 = a 3-demethylubiquinol + A + H2O [RHEA:50908]
Other members. Genes: SAMN05421881_10057 (A0A1H3DE00), SAMN05421881_100571 (A0A1H3DLX0), SAMN05421881_10318 (A0A1H3J7T5), ubiK (SAMN05421881_104216, A0A1H3KQY0)

Pathway: ubiquinone biosynthesis (cofactor biosynthesis) in Nitrosomonas halophila.
